Prephenate biosynthesis in Microbotryum saponariae

Class: Metabolic intermediate biosynthesis. Proteins placed by automatic annotation (unreviewed entries).

Sub-pathway: prephenate from chorismate
Step 1 of 1: chorismate mutase (EC 5.4.99.5). Genes: BZ3500_MVSOF-1268-A1-R1_CHR10-4G03106 (A0A2X0L3L9)
  chorismate = prephenate [RHEA:13897]
